Target: Exo1
Organism: Rattus norvegicus (translated from human by orthology)
Evidence: text mining, prediction, high-throughput screens or automatic expansion of pathway diagrams; not curated as such by hand
Identifier: A0A0G2K4W8

Text-mined or predicted regulation:
1. A6JJR8 acts on Exo1 [NetworKIN; PMID 17570479]
2. Cdk1 (Cyclin-dependent kinase 1) acts on Exo1 [NetworKIN; PMID 17570479]
3. Gsk3b acts on Exo1 [NetworKIN; PMID 17570479]
4. Creb1 (Cyclic AMP-responsive element-binding protein 1) induces transcription of Exo1 [GEREDB, RegNetwork, TRED, DoRothEA confidence D; PMID 12531389]
5. Sp1 (Transcription factor Sp1) induces transcription of Exo1 [GEREDB, RegNetwork, TRED, DoRothEA confidence D; PMID 12531389]
6. Sp3 induces transcription of Exo1 [GEREDB, RegNetwork, TRED, DoRothEA confidence D; PMID 12531389]
7. Transcription factors without a cited paper, each regulates transcription of Exo1: A0A8I5ZMQ8, Ets1, Foxa1, Foxp1, Hnf4a [PAZAR, DoRothEA confidence D]; A0A8I5ZPH2, A6IYS9 [ReMap, DoRothEA confidence D]; A0A8I5ZY95 [ARACNe-GTEx, RegNetwork, TRED, DoRothEA confidence D]